# Protein biosynthesis > mRNA quality control > NGD No-Go Decay > Ribosome-associated Quality Control (RQC) complex

Organism: Eragrostis curvula
Source: MapMan bin assignment (PLAZA 5.0)

Protein biosynthesis > mRNA quality control > NGD No-Go Decay > Ribosome-associated Quality Control (RQC) complex > E3 ubiquitin ligase component LTN1 (3):
EJB05_29639, EJB05_50695, EJB05_02187

Protein biosynthesis > mRNA quality control > NGD No-Go Decay > Ribosome-associated Quality Control (RQC) complex > component RQC1 (2):
EJB05_42375, EJB05_42390

Protein biosynthesis > mRNA quality control > NGD No-Go Decay > Ribosome-associated Quality Control (RQC) complex > component RQC2 (1):
EJB05_01045

Identifier: 17.3.3.2
Parent bin: Protein biosynthesis > mRNA quality control > NGD No-Go Decay
Child terms with annotated genes: Protein biosynthesis > mRNA quality control > NGD No-Go Decay > Ribosome-associated Quality Control (RQC) complex > E3 ubiquitin ligase component LTN1 (3); Protein biosynthesis > mRNA quality control > NGD No-Go Decay > Ribosome-associated Quality Control (RQC) complex > component RQC1 (2); Protein biosynthesis > mRNA quality control > NGD No-Go Decay > Ribosome-associated Quality Control (RQC) complex > component RQC2 (1)
